Arginine and proline metabolism in Pseudomonas lurida
Subsystem of KBase model GCF_001708485.1, a genome-scale metabolic model of Pseudomonas lurida. It holds 33 reactions and 46 genes.
The model file names no subsystems; reactions are grouped by the subsystem or pathway that their identifiers have in BiGG, VMH, KEGG or MetaCyc, so a group may be only a fragment of its pathway.

reaction | equation | compartment | EC | gene rule | PMID
trans-4-Hydroxy-L-proline 2-epimerase | trans-4-Hydroxy-L-proline <=> cis-4-Hydroxy-D-proline | cytosol | 5.1.1.8 | A7318_RS12870 | -
1-Pyrroline-4-hydroxy-2-carboxylate aminohydrolase (decyclizing) | NH3 + 2,5-Dioxopentanoate => H2O + H+ + 1-Pyrroline-4-hydroxy-2-carboxylate | cytosol | 3.5.4.22 | A7318_RS12865 | -
L-Arginine iminohydrolase | H2O + L-Arginine => NH3 + Citrulline | cytosol | 3.5.3.6 | A7318_RS22825 | -
N2-Acetyl-L-ornithine:2-oxoglutarate aminotransferase | 2-Oxoglutarate + N-Acetylornithine <=> L-Glutamate + 2-Acetamido-5-oxopentanoate | cytosol | 2.6.1.11 | A7318_RS24800 and A7318_RS07155 | -
N2-succinyl-L-ornithine:2-oxoglutarate 5-aminotransferase | 2-Oxoglutarate + N2-Succinyl-L-ornithine <=> L-Glutamate + N-Succinyl-L-glutamate 5-semialdehyde | cytosol | 2.6.1.13, 2.6.1.81 | A7318_RS20650 | -
ATP:L-glutamate 5-phosphotransferase | ATP + L-Glutamate <=> ADP + L-Glutamyl 5-phosphate | cytosol | 2.7.2.11 | A7318_RS21515 | -
L-glutamate-5-semialdehyde:NADP+ 5-oxidoreductase (phosphorylating) | NADPH + H+ + L-Glutamyl 5-phosphate => NADP + Phosphate + L-Glutamate5-semialdehyde | cytosol | 1.2.1.41 | A7318_RS24165 | -
L-glutamate 5-semialdehyde dehydratase (spontaneous) | L-Glutamate5-semialdehyde => H2O + H+ + 1-Pyrroline-5-carboxylate | cytosol | - | - | -
Proline dehydrogenase | FAD + L-Proline <=> FADH2 + 1-Pyrroline-5-carboxylate | cytosol | 1.5.99.8 | A7318_RS01280 | -
L-Proline:NADP+ 5-oxidoreductase | NADP + L-Proline <=> NADPH + 2 H+ + 1-Pyrroline-5-carboxylate | cytosol | 1.5.1.2 | A7318_RS12405 and A7318_RS14820 and A7318_RS25550 | -
L-Proline:NAD+ 5-oxidoreductase | NAD + L-Proline <=> NADH + 2 H+ + 1-Pyrroline-5-carboxylate | cytosol | 1.5.1.2 | A7318_RS12405 and A7318_RS14820 and A7318_RS25550 | -
L-Ornithine:2-oxo-acid aminotransferase | 2-Oxoglutarate + Ornithine <=> L-Glutamate + L-Glutamate5-semialdehyde | cytosol | 2.6.1.13 | A7318_RS14205 | -
Acetyl-CoA:L-glutamate N-acetyltransferase | Acetyl-CoA + L-Glutamate => CoA + H+ + N-Acetyl-L-glutamate | cytosol | 2.3.1.1 | A7318_RS26005 and A7318_RS22615 | -
N2-Acetyl-L-ornithine:L-glutamate N-acetyltransferase | L-Glutamate + N-Acetylornithine <=> Ornithine + N-Acetyl-L-glutamate | cytosol | 2.3.1.35 | A7318_RS22615 | -
L-ornithine ammonia-lyase (cyclizing; L-proline-forming) | Ornithine => NH3 + L-Proline | cytosol | 4.3.1.12 | A7318_RS09940 and A7318_RS20990 and A7318_RS16945 | -
N2-Acetyl-L-ornithine amidohydrolase | H2O + N-Acetylornithine <=> Acetate + Ornithine | cytosol | 3.5.1.14, 3.5.1.16 | A7318_RS14930 and A7318_RS18065 and A7318_RS26010 | -
Carbamoyl-phosphate:L-ornithine carbamoyltransferase | Ornithine + Carbamoylphosphate => Phosphate + H+ + Citrulline | cytosol | 2.1.3.3 | A7318_RS22820 and A7318_RS05000 | -
L-ornithine carboxy-lyase (putrescine-forming) | Ornithine + H+ => CO2 + Putrescine | cytosol | 4.1.1.17 | - | -
ATP:N-acetyl-L-glutamate 5-phosphotransferase | ATP + N-Acetyl-L-glutamate <=> ADP + n-acetylglutamyl-phosphate | cytosol | 2.7.2.8 | A7318_RS26650 | -
N-acetyl-L-glutamate-5-semialdehyde:NADP+ 5-oxidoreductase (phosphrylating) | NADPH + H+ + n-acetylglutamyl-phosphate => NADP + Phosphate + 2-Acetamido-5-oxopentanoate | cytosol | 1.2.1.38 | A7318_RS24510 | -
N-succinyl-L-glutamate amidohydrolase | H2O + N-Succinyl-L-glutamate <=> L-Glutamate + Succinate | cytosol | 3.5.1.96 | A7318_RS20620 | -
L-Glutamate 5-semialdehyde:NAD+ oxidoreductase | H2O + NAD + L-Glutamate5-semialdehyde => NADH + L-Glutamate + 2 H+ | cytosol | 1.2.1.88, 1.5.1.12 | A7318_RS01280 | -
N-succinyl-L-glutamate 5-semialdehyde:NAD+ oxidoreductase | H2O + NAD + N-Succinyl-L-glutamate 5-semialdehyde => NADH + 2 H+ + N-Succinyl-L-glutamate | cytosol | 1.2.1.-, 1.2.1.71 | A7318_RS20635 | -
4-Guanidinobutanamide amidohydrolase | H2O + 4-Guanidinobutanamide => NH3 + 4-Guanidinobutanoate | cytosol | 3.5.1.4 | A7318_RS24765 and A7318_RS22070 and A7318_RS04835 and A7318_RS09715 and A7318_RS10495 | -
L-arginine carboxy-lyase (agmatine-forming) | L-Arginine + H+ => CO2 + Agmatine | cytosol | 4.1.1.19 | A7318_RS01935 | -
Agmatine iminohydrolase | H2O + Agmatine => NH3 + N-Carbamoylputrescine | cytosol | 3.5.3.12 | A7318_RS00715 | -
succinyl-CoA:L-arginine N2-succinyltransferase | L-Arginine + Succinyl-CoA => CoA + H+ + N2-Succinyl-L-arginine | cytosol | 2.3.1.109 | A7318_RS20640 | -
N2-succinyl-L-arginine iminohydrolase (decarboxylating) | 2 H2O + 2 H+ + N2-Succinyl-L-arginine => CO2 + 2 NH3 + N2-Succinyl-L-ornithine | cytosol | 2.6.1.69, 3.5.3.23 | A7318_RS20630 | -
L-Arginine amidinohydrolase | H2O + L-Arginine => Ornithine + Urea | cytosol | 3.5.3.1 | A7318_RS04880 | -
trans-4-Hydroxy-L-proline:(acceptor) oxidoreductase | FAD + trans-4-Hydroxy-L-proline <=> FADH2 + 3-Hydroxy-L-1-pyrroline-5-carboxylate | cytosol | 1.5.-.- | A7318_RS01280 | -
4-Aminobutyraldehyde:NAD+ oxidoreductase | H2O + NADP + 4-Aminobutanal => NADPH + 2 H+ + GABA | cytosol | 1.2.1.3 | A7318_RS26600 and A7318_RS24100 and A7318_RS25665 | -
4-aminobutanal:NAD+ 1-oxidoreductase | H2O + NAD + 4-Aminobutanal => NADH + 2 H+ + GABA | cytosol | 1.2.1.-, 1.2.1.19, 1.2.1.3 | (A7318_RS26600 and A7318_RS24100 and A7318_RS25665) or (A7318_RS05280 and A7318_RS05305) | -
Urea-1-carboxylate amidohydrolase | H2O + 3 H+ + Allophanate => 2 CO2 + 2 NH3 | cytosol | 3.5.1.54 | A7318_RS06830 and A7318_RS06835 and A7318_RS20845 and A7318_RS20840 | -

Genes: A7318_RS12870, A7318_RS20650, A7318_RS21515, A7318_RS26005, A7318_RS22615, A7318_RS12865, A7318_RS22825, A7318_RS09940, A7318_RS20990, A7318_RS16945, A7318_RS01280, A7318_RS24800, A7318_RS07155, A7318_RS24765, A7318_RS22070, A7318_RS04835, A7318_RS09715, A7318_RS10495, A7318_RS01935, A7318_RS20640, A7318_RS26650, A7318_RS04880, A7318_RS12405, A7318_RS14820, A7318_RS25550, A7318_RS20635, A7318_RS14930, A7318_RS18065, A7318_RS26010, A7318_RS20620, A7318_RS26600, A7318_RS24100, A7318_RS25665, A7318_RS05280, A7318_RS05305, A7318_RS20630, A7318_RS24165, A7318_RS14205, A7318_RS24510, A7318_RS06830, A7318_RS06835, A7318_RS20845, A7318_RS20840, A7318_RS00715, A7318_RS22820, A7318_RS05000